Organism: Jezberella montanilacus. Proteins placed by automatic annotation (unreviewed entries).

Member: malonyl-[acyl-carrier protein] O-methyltransferase (EC 2.1.1.197). Genes: bioC (BCM14_1851, A0A2T0XGQ5)
  malonyl-[ACP] + S-adenosyl-L-methionine = malonyl-[ACP] methyl ester + S-adenosyl-L-homocysteine [RHEA:17105]

Pathway: biotin biosynthesis (cofactor biosynthesis) in Jezberella montanilacus.
